Glycosylphosphatidylinositol-anchor biosynthesis in Streptomyces natalensis ATCC 27448

Class: Glycolipid biosynthesis. Proteins placed by automatic annotation (unreviewed entries).

Other members. Genes: SNA_12465 (A0A0D7CP33)
